# Glycerophospholipid metabolism - Amycolatopsis rhizosphaerihabitans
KEGG pathway arhi00564
Organism: Amycolatopsis rhizosphaerihabitans (Prokaryotes > Bacteria > Actinomycetota > Amycolatopsis)
Projected from a reference pathway through KEGG orthologs, so not all of it need apply to this organism.
Only part of this genome's gene assignments is listed here.
Class: Metabolism > Lipid metabolism

## Reactions
CDP-diacylglycerol => Phosphatidylglycerophosphate. CDP-diacylglycerol + sn-Glycerol 3-phosphate <=> CMP + Phosphatidylglycerophosphate (R01801, EC 2.7.8.5). Catalysed by CDP-diacylglycerol---glycerol-3-phosphate 3-phosphatidyltransferase: pgsA (AB5I40_42860).
CDP-diacylglycerol + Phosphatidylglycerol => Cardiolipin. Phosphatidylglycerol + CDP-diacylglycerol <=> Cardiolipin + CMP (R02030, EC 2.7.8.41). Catalysed by cardiolipin synthase (CMP-forming): AB5I40_02665.
